Pathway: Ribosome - Pseudomonas phytophila
KEGG pathway ppao03010
Organism: Pseudomonas phytophila (Prokaryotes > Bacteria > other Gammaproteobacteria > Pseudomonas)
Derived from the reference map by orthology, which does not show that the pathway is active here.
Class: Genetic Information Processing > Translation

[Genes]
  K3169_20025: 16S ribosomal RNA [K01977]
  K3169_25030: 16S ribosomal RNA [K01977]
  K3169_26285: 16S ribosomal RNA [K01977]
  K3169_27325: 16S ribosomal RNA [K01977]
  K3169_28490: 16S ribosomal RNA [K01977]
  K3169_20010: 23S ribosomal RNA [K01980]
  K3169_25015: 23S ribosomal RNA [K01980]
  K3169_26270: 23S ribosomal RNA [K01980]
  K3169_27310: 23S ribosomal RNA [K01980]
  K3169_28475: 23S ribosomal RNA [K01980]
  rrf (K3169_20005): 5S ribosomal RNA [K01985]
  rrf (K3169_25010): 5S ribosomal RNA [K01985]
  rrf (K3169_26265): 5S ribosomal RNA [K01985]
  rrf (K3169_27305): 5S ribosomal RNA [K01985]
  rrf (K3169_28465): 5S ribosomal RNA [K01985]
  rrf (K3169_28470): 5S ribosomal RNA [K01985]
  rpsA (K3169_22145): 30S ribosomal protein S1 [K02945]
  rpsB (K3169_07990): 30S ribosomal protein S2 [K02967]
  rpsC (K3169_27175): 30S ribosomal protein S3 [K02982]
  rpsD (K3169_27085): 30S ribosomal protein S4 [K02986]
  rpsE (K3169_27120): 30S ribosomal protein S5 [K02988]
  rpsF (K3169_03710): 30S ribosomal protein S6 [K02990]
  rpsG (K3169_27225): 30S ribosomal protein S7 [K02992]
  rpsH (K3169_27135): 30S ribosomal protein S8 [K02994]
  rpsI (K3169_05540): 30S ribosomal protein S9 [K02996]
  rpsJ (K3169_27210): 30S ribosomal protein S10 [K02946]
  rpsK (K3169_27090): 30S ribosomal protein S11 [K02948]
  rpsL (K3169_27230): 30S ribosomal protein S12 [K02950]
  rpsM (K3169_27095): 30S ribosomal protein S13 [K02952]
  rpsN (K3169_27140): 30S ribosomal protein S14 [K02954]
  rpsO (K3169_25210): 30S ribosomal protein S15 [K02956]
  rpsP (K3169_07660): 30S ribosomal protein S16 [K02959]
  rpsQ (K3169_27160): 30S ribosomal protein S17 [K02961]
  rpsR (K3169_03715): 30S ribosomal protein S18 [K02963]
  rpsS (K3169_27185): 30S ribosomal protein S19 [K02965]
  rpsT (K3169_04475): 30S ribosomal protein S20 [K02968]
  rpsU (K3169_27555): 30S ribosomal protein S21 [K02970]
  rplA (K3169_27255): 50S ribosomal protein L1 [K02863]
  rplB (K3169_27190): 50S ribosomal protein L2 [K02886]
  rplC (K3169_27205): 50S ribosomal protein L3 [K02906]
  rplD (K3169_27200): 50S ribosomal protein L4 [K02926]
  rplE (K3169_27145): 50S ribosomal protein L5 [K02931]
  rplF (K3169_27130): 50S ribosomal protein L6 [K02933]
  rplI (K3169_03725): 50S ribosomal protein L9 [K02939]
  rplJ (K3169_27250): 50S ribosomal protein L10 [K02864]
  rplK (K3169_27260): 50S ribosomal protein L11 [K02867]
  rplL (K3169_27245): 50S ribosomal protein L7/L12 [K02935]
  rplM (K3169_05535): 50S ribosomal protein L13 [K02871]
  rplN (K3169_27155): 50S ribosomal protein L14 [K02874]
  rplO (K3169_27110): 50S ribosomal protein L15 [K02876]
  rplP (K3169_27170): 50S ribosomal protein L16 [K02878]
  rplQ (K3169_27075): 50S ribosomal protein L17 [K02879]
  rplR (K3169_27125): 50S ribosomal protein L18 [K02881]
  rplS (K3169_07675): 50S ribosomal protein L19 [K02884]
  rplT (K3169_12690): 50S ribosomal protein L20 [K02887]
  rplU (K3169_04450): 50S ribosomal protein L21 [K02888]
  rplV (K3169_27180): 50S ribosomal protein L22 [K02890]
  rplW (K3169_27195): 50S ribosomal protein L23 [K02892]
  rplX (K3169_27150): 50S ribosomal protein L24 [K02895]
  K3169_24250: 50S ribosomal protein L25/general stress protein Ctc [K02897]
  rpmA (K3169_04455): 50S ribosomal protein L27 [K02899]
  rpmB (K3169_00295): 50S ribosomal protein L28 [K02902]
  rpmC (K3169_27165): 50S ribosomal protein L29 [K02904]
  rpmD (K3169_27115): 50S ribosomal protein L30 [K02907]
  rpmE (K3169_02825): 50S ribosomal protein L31 [K02909]
  K3169_06965: type
  rpmF (K3169_09220): 50S ribosomal protein L32 [K02911]
  rpmG (K3169_00290): 50S ribosomal protein L33 [K02913]
  rpmH (K3169_29375): 50S ribosomal protein L34 [K02914]
  rpmI (K3169_12685): 50S ribosomal protein L35 [K02916]
  rpmJ (K3169_27100): 50S ribosomal protein L36 [K02919]
